# Thiamine metabolism - Sphingopyxis macrogoltabida 203
KEGG pathway smaz00730
Organism: Sphingopyxis macrogoltabida 203 (Prokaryotes > Bacteria > Alphaproteobacteria > Sphingopyxis)
Projected from a reference pathway through KEGG orthologs, so not all of it need apply to this organism.
Class: Metabolism > Metabolism of cofactors and vitamins

Thiamine biosynthesis, prokaryotes, AIR (+ DXP/tyrosine) => TMP/TPP (module M00127, partly present)
1) Sulfur-carrier protein => Adenylyl-[sulfur-carrier protein]. Reaction R07459. No gene is listed for this step.
2) Adenylyl-[sulfur-carrier protein] => Thiocarboxy-[sulfur-carrier protein]. Reaction R07461. No gene is listed for this step.
3) New starting compound: L-Tyrosine => Iminoglycine. Reaction R10246. No gene is listed for this step.
4) 1-Deoxy-D-xylulose 5-phosphate + Iminoglycine + Thiocarboxy-[sulfur-carrier protein] => 2-[(2R,5Z)-2-Carboxy-4-methylthiazol-5(2H)-ylidene]ethyl phosphate. 1-Deoxy-D-xylulose 5-phosphate + Iminoglycine + Thiocarboxy-[sulfur-carrier protein] <=> 2-[(2R,5Z)-2-Carboxy-4-methylthiazol-5(2H)-ylidene]ethyl phosphate + Sulfur-carrier protein + 2 H2O (R10247, EC 2.8.1.10). Catalysed by thiazole synthase: LH19_13440.
5) 2-[(2R,5Z)-2-Carboxy-4-methylthiazol-5(2H)-ylidene]ethyl phosphate => 2-(2-Carboxy-4-methylthiazol-5-yl)ethyl phosphate. Reaction R09977. No gene is listed for this step.
6) New starting compound: Aminoimidazole ribotide => 4-Amino-2-methyl-5-(phosphooxymethyl)pyrimidine. Aminoimidazole ribotide + S-Adenosyl-L-methionine <=> 4-Amino-2-methyl-5-(phosphooxymethyl)pyrimidine + 5'-Deoxyadenosine + L-Methionine + Formate + CO (R03472, EC 4.1.99.17). Catalysed by phosphomethylpyrimidine synthase: LH19_25225.
7) 4-Amino-2-methyl-5-(phosphooxymethyl)pyrimidine => 4-Amino-5-hydroxymethyl-2-methylpyrimidine diphosphate. ATP + 4-Amino-2-methyl-5-(phosphooxymethyl)pyrimidine <=> ADP + 4-Amino-5-hydroxymethyl-2-methylpyrimidine diphosphate (R04509, EC 2.7.4.7). Catalysed by hydroxymethylpyrimidine/phosphomethylpyrimidine kinase: LH19_10070.
8) 4-Amino-5-hydroxymethyl-2-methylpyrimidine diphosphate + 2-(2-Carboxy-4-methylthiazol-5-yl)ethyl phosphate => Thiamin monophosphate. 4-Amino-5-hydroxymethyl-2-methylpyrimidine diphosphate + 2-(2-Carboxy-4-methylthiazol-5-yl)ethyl phosphate <=> Thiamin monophosphate + Diphosphate + CO2 (R10712, EC 2.5.1.3). Catalysed by thiamine-phosphate pyrophosphorylase: LH19_09565, LH19_24425.
9) Thiamin monophosphate => Thiamin diphosphate. ATP + Thiamin monophosphate <=> ADP + Thiamin diphosphate (R00617, EC 2.7.4.16). Catalysed by thiamine-monophosphate kinase: LH19_04910.

Thiamine salvage pathway, HMP/HET => TMP (module M00899, partly present)
1) 5-(2-Hydroxyethyl)-4-methylthiazole => 4-Methyl-5-(2-phosphooxyethyl)thiazole. Reaction R04448. No gene is listed for this step.
2) New starting compound: 4-Amino-5-hydroxymethyl-2-methylpyrimidine => 4-Amino-2-methyl-5-(phosphooxymethyl)pyrimidine. ATP + 4-Amino-5-hydroxymethyl-2-methylpyrimidine <=> ADP + 4-Amino-2-methyl-5-(phosphooxymethyl)pyrimidine (R03471, EC 2.7.1.49). Catalysed by hydroxymethylpyrimidine/phosphomethylpyrimidine kinase: LH19_10070.
3) 4-Amino-2-methyl-5-(phosphooxymethyl)pyrimidine => 4-Amino-5-hydroxymethyl-2-methylpyrimidine diphosphate. Reaction R04509 (LH19_10070), as in step 7 of module M00127.
4) 4-Amino-5-hydroxymethyl-2-methylpyrimidine diphosphate + 4-Methyl-5-(2-phosphooxyethyl)thiazole => Thiamin monophosphate. 4-Amino-5-hydroxymethyl-2-methylpyrimidine diphosphate + 4-Methyl-5-(2-phosphooxyethyl)thiazole <=> Diphosphate + Thiamin monophosphate (R03223, EC 2.5.1.3). Catalysed by thiamine-phosphate pyrophosphorylase: LH19_09565, LH19_24425.

Further reactions
* Thiamin diphosphate => Thiamin triphosphate. Thiamin diphosphate + ADP <=> Thiamin triphosphate + AMP (R11319, EC 2.7.4.3). Catalysed by adenylate kinase: LH19_24180.
* D-Glyceraldehyde 3-phosphate + Pyruvate => 1-Deoxy-D-xylulose 5-phosphate. Pyruvate + D-Glyceraldehyde 3-phosphate <=> 1-Deoxy-D-xylulose 5-phosphate + CO2 (R05636, EC 2.2.1.7). Catalysed by 1-deoxy-D-xylulose-5-phosphate synthase: LH19_21260.
* [Enzyme]-cysteine + L-Cysteine => [Enzyme]-S-sulfanylcysteine. [Enzyme]-cysteine + L-Cysteine <=> [Enzyme]-S-sulfanylcysteine + L-Alanine (R07460, EC 2.8.1.7). Catalysed by cysteine desulfurase: LH19_28465, LH19_10550.
